Organism: Pantoea vagans. Proteins placed by automatic annotation (unreviewed entries).

Sub-pathway: L-serine from 3-phospho-D-glycerate
Step 1 of 3: phosphoglycerate dehydrogenase (EC 1.1.1.95); 2-oxoglutarate reductase (EC 1.1.1.399). Genes: LK04_02925 (A0A0U3U7B5)
  (2R)-3-phosphoglycerate + NAD(+) = 3-phosphooxypyruvate + NADH + H(+) [RHEA:12641]
  (R)-2-hydroxyglutarate + NAD(+) = 2-oxoglutarate + NADH + H(+) [RHEA:49612]
Step 2 of 3: phosphoserine transaminase (EC 2.6.1.52). Genes: serC (LK04_12065, A0A0U3U9I3)
  O-phospho-L-serine + 2-oxoglutarate = 3-phosphooxypyruvate + L-glutamate [RHEA:14329]
  4-(phosphooxy)-L-threonine + 2-oxoglutarate = (R)-3-hydroxy-2-oxo-4-phosphooxybutanoate + L-glutamate [RHEA:16573]
Step 3 of 3: phosphoserine phosphatase (EC 3.1.3.3). Genes: serB (LK04_15930, A0A0U3UUY2)
  O-phospho-D-serine + H2O = D-serine + phosphate [RHEA:24873]
  O-phospho-L-serine + H2O = L-serine + phosphate [RHEA:21208]

Pathway: L-serine biosynthesis (amino-acid biosynthesis) in Pantoea vagans.
